Tricarboxylic acid cycle in Streptomyces venezuelae ATCC 10712

Class: Carbohydrate metabolism. Proteins placed by automatic annotation (unreviewed entries).

Sub-pathway: isocitrate from oxaloacetate
Step 1 of 2: citrate synthase (unknown stereospecificity) (EC 2.3.3.16); citrate (Si)-synthase (EC 2.3.3.1). Genes: SVEN_2535 (F2R3H9), SVEN_5584 (F2R861)
  oxaloacetate + acetyl-CoA + H2O = citrate + CoA + H(+) [RHEA:16845]
Step 2 of 2: aconitate hydratase (EC 4.2.1.3). Genes: SVEN_5812 (F2RAM9)
  citrate = D-threo-isocitrate [RHEA:10336]

Sub-pathway: succinyl-CoA from 2-oxoglutarate (dehydrogenase route)
Step 1 of 1: dihydrolipoyllysine-residue succinyltransferase (EC 2.3.1.61); oxoglutarate dehydrogenase (succinyl-transferring) (EC 1.2.4.2); 2-oxoglutarate decarboxylase (EC 4.1.1.71); 2-hydroxy-3-oxoadipate synthase (EC 2.2.1.5). Genes: SVEN_4966 (F2R2X7)
  N(6)-[(R)-dihydrolipoyl]-L-lysyl-[protein] + succinyl-CoA = N(6)-[(R)-S(8)-succinyldihydrolipoyl]-L-lysyl-[protein] + CoA [RHEA:15213]
  N(6)-[(R)-lipoyl]-L-lysyl-[protein] + 2-oxoglutarate + H(+) = N(6)-[(R)-S(8)-succinyldihydrolipoyl]-L-lysyl-[protein] + CO2 [RHEA:12188]
  2-oxoglutarate + H(+) = succinate semialdehyde + CO2 [RHEA:10524]
  glyoxylate + 2-oxoglutarate + H(+) = 2-hydroxy-3-oxoadipate + CO2 [RHEA:14341]

Sub-pathway: succinate from succinyl-CoA (ligase route)
Step 1 of 1: succinate--CoA ligase (ADP-forming) (EC 6.2.1.5); succinate--CoA ligase (GDP-forming) (EC 6.2.1.4). Genes: sucC (SVEN_4485, F2RK37), sucD (SVEN_4486, F2RK38)
  succinate + ATP + CoA = succinyl-CoA + ADP + phosphate [RHEA:17661]
  GTP + succinate + CoA = succinyl-CoA + GDP + phosphate [RHEA:22120]

Sub-pathway: fumarate from succinate (eukaryal route)
Step 1 of 1: succinate dehydrogenase (EC 1.3.5.1). Genes: SVEN_4532 (F2RL59)
  a quinone + succinate = fumarate + a quinol [RHEA:40523]

Sub-pathway: (S)-malate from fumarate
Step 1 of 1: fumarate hydratase (EC 4.2.1.2). Genes: fumC (SVEN_4708, F2R1A3)
  (S)-malate = fumarate + H2O [RHEA:12460]

Not placed at a step:
Other members. Genes: SVEN_4205 (F2RID5)
